One subsystem of EMBL GEMs Loktanella hongkongensis DSM 17492, a genome-scale metabolic model of Loktanella hongkongensis DSM 17492: 9 reactions and 7 genes.
The model file names no subsystems; reactions are grouped by the subsystem or pathway that their identifiers have in BiGG, VMH, KEGG or MetaCyc, so a group may be only a fragment of its pathway.

1. Arginase, EC 3.5.3.1
   L-Arginine + H2O -> Urea + L Ornithine  (cytosol)
   Genes: WP_017928600.1

2. Ornithine carbamoyltransferase, EC 2.1.3.3
   Carbamoyl phosphate + L Ornithine <-> L-Citrulline + H+ + Phosphate  (cytosol)
   Genes: WP_017928210.1

3. Dihydroxy acid dehydratase  2 3 dihydroxy 3 methylpentanoate
   (R)-2,3-Dihydroxy-3-methylpentanoate -> H2O + R 2 Oxo 3 methylpentanoate  (cytosol)
   Genes: WP_017929768.1

4. Isoleucine dehydrogenase, EC 1.4.1.20, 1.4.1.9
   H2O + L-Isoleucine + Nicotinamide adenine dinucleotide <-> H+ + Nicotinamide adenine dinucleotide - reduced + Ammonium + R 2 Oxo 3 methylpentanoate  (cytosol)

5. Imidazoleglycerol phosphate dehydratase, EC 4.2.1.19
   D-erythro-1-(Imidazol-4-yl)glycerol 3-phosphate + H+ -> H2O + 3-(Imidazol-4-yl)-2-oxopropyl phosphate  (cytosol)
   Genes: WP_017927088.1

6. Histidinol phosphate transaminase, EC 2.6.1.9
   L-Glutamate + 3-(Imidazol-4-yl)-2-oxopropyl phosphate -> 2-Oxoglutarate + H+ + L-Histidinol phosphate  (cytosol)
   Genes: WP_017927087.1 or WP_017928901.1

7. 5 deoxyribos 5 ylhomocysteinase, EC 4.4.1.21
   H2O + S-Ribosyl-L-homocysteine -> L-Homocysteine + D-Ribose  (cytosol)

8. L methionine S oxide reductase  trdrd, EC 1.8.4.13, 1.8.4.14
   Reduced thioredoxin + L Methionine S oxide -> H2O + L-Methionine + Oxidized thioredoxin  (cytosol)
   Genes: WP_017927771.1

9. L methionine S oxide reductase  H2O2
   Hydrogen peroxide + L-Methionine -> H2O + L Methionine S oxide  (cytosol)
   Genes: WP_017927771.1

Subsystem: Amino acids and related molecules